A KEGG organism pathway
Organism: Actinomadura graeca (Prokaryotes > Bacteria > Actinomycetota > Actinomadura)
Derived from the reference map by orthology, which does not show that the pathway is active here.
Only part of this genome's gene assignments is listed here.

Reactions:
* Homogentisate => 4-Maleylacetoacetate. Homogentisate + Oxygen <=> 4-Maleylacetoacetate (R02519, EC 1.13.11.5). Catalysed by homogentisate 1,2-dioxygenase: AGRA3207_001951, AGRA3207_003754.
* Acrylamide => Acrylic acid. Acrylic acid + Ammonia <=> Acrylamide + H2O (R05551, EC 3.5.1.4). Catalysed by amidase: AGRA3207_007199.
* 2-Phenylacetamide => Phenylacetic acid. 2-Phenylacetamide + H2O <=> Phenylacetic acid + Ammonia (R02540, EC 3.5.1.4). Catalysed by amidase: AGRA3207_007199.

The pathway described above: Styrene degradation - Actinomadura graeca
KEGG pathway agra00643
Class: Metabolism > Xenobiotics biodegradation and metabolism
